Isoprenoid biosynthesis in Niveispirillum cyanobacteriorum TH16

Genome GCF_002868735.1 (Alphaproteobacteria); 11 of 18 orthologous groups present.

- GlpA, Glycerol-3-phosphate dehydrogenase (COG0578; EC 1.1.5.3): C0V82_RS01425 (WP_102110808.1, 522 aa), C0V82_RS01470 (WP_245924122.1, 523 aa), C0V82_RS14005 (WP_102112826.1, 503 aa), C0V82_RS25995 (WP_102115381.1, 523 aa)
- GpsA, Glycerol-3-phosphate dehydrogenase (COG0240; EC 1.1.1.94): C0V82_RS09110 (WP_102112060.1, 330 aa)
- PksG, 3-hydroxy-3-methylglutaryl CoA synthase (COG3425; EC 2.3.3.10): C0V82_RS25580 (WP_245924338.1, 483 aa)
- Idi, Isopentenyldiphosphate isomerase (COG1443; EC 5.3.3.2): C0V82_RS11245 (WP_102112429.1, 288 aa), C0V82_RS18125 (WP_245924278.1, 180 aa)
- Dxr, 1-deoxy-D-xylulose 5-phosphate reductoisomerase (COG0743; EC 1.1.1.267): C0V82_RS06050 (WP_102111558.1, 398 aa)
- IspA, Geranylgeranyl pyrophosphate synthase (COG0142; EC 2.5.1.10): C0V82_RS07315 (WP_245924196.1, 340 aa), C0V82_RS15855 (WP_102113123.1, 299 aa), C0V82_RS18185 (WP_102113853.1, 289 aa)
- IspD, 2-C-methyl-D-erythritol 4-phosphate cytidylyltransferase (COG1211; EC 2.7.7.60): C0V82_RS04645 (WP_102111315.1, 391 aa)
- IspE, 4-diphosphocytidyl-2-C-methyl-D-erythritol 2-phosphate synthase (COG1947; EC 2.7.1.148): C0V82_RS06590 (WP_102111642.1, 307 aa)
- IspF, 2-C-methyl-D-erythritol 2,4-cyclodiphosphate synthase (COG0245; EC 4.6.1.12): C0V82_RS04645 (WP_102111315.1, 391 aa)
- IspG, 4-hydroxy-3-methylbut-2-enyl diphosphate synthase IspG/GcpE (COG0821; EC 1.17.7.1;EC 1.17.7.3): C0V82_RS11525 (WP_102112469.1, 373 aa)
- IspH, 4-Hydroxy-3-methylbut-2-enyl diphosphate reductase IspH (COG0761; EC 1.17.7.4): C0V82_RS09410 (WP_102112116.1, 323 aa)
Not found in this genome: DAK1 (COG2376), GldA (COG0371), HMG1 (COG1257), ERG12 (COG1577), ERG8 (COG3890), MVD1 (COG3407), LldD (COG1304)
